A KEGG organism pathway
Organism: Natronosporangium hydrolyticum (Prokaryotes > Bacteria > Actinomycetota > Natronosporangium)
Derived from the reference map by orthology, which does not show that the pathway is active here.

## Reaction sequence 1
(1) Oxaloacetate + Acetyl-CoA <=> Citrate. Citrate + CoA <=> Acetyl-CoA + H2O + Oxaloacetate (R00351, EC 2.3.3.1). Catalysed by citrate synthase: JQS43_15575, JQS43_15580, JQS43_23645, JQS43_09450.
(2) Citrate <=> Isocitrate. Citrate <=> cis-Aconitate + H2O (R01325, EC 4.2.1.3). Catalysed by aconitate hydratase: JQS43_09530. Then: Isocitrate <=> cis-Aconitate + H2O (R01900, EC 4.2.1.3). Catalysed by aconitate hydratase: JQS43_09530. Alternatively: Citrate <=> Isocitrate (R01324, EC 4.2.1.3). Catalysed by aconitate hydratase: JQS43_09530.
(3) Isocitrate => 2-Oxoglutarate. Isocitrate + NADP+ <=> Oxalosuccinate + NADPH + H+ (R01899, EC 1.1.1.42). Catalysed by isocitrate dehydrogenase: JQS43_04580. Then: Oxalosuccinate <=> 2-Oxoglutarate + CO2 (R00268, EC 1.1.1.42). Catalysed by isocitrate dehydrogenase: JQS43_04580. Alternatively: Isocitrate + NADP+ <=> 2-Oxoglutarate + CO2 + NADPH + H+ (R00267, EC 1.1.1.42). Catalysed by isocitrate dehydrogenase: JQS43_04580.

## Reaction sequence 2
(1) Pyruvate + Thiamin diphosphate => 2-(alpha-Hydroxyethyl)thiamine diphosphate. Pyruvate + Thiamin diphosphate <=> 2-(alpha-Hydroxyethyl)thiamine diphosphate + CO2 (R00014, EC 1.2.4.1). Catalysed by pyruvate dehydrogenase E1 component subunit beta: JQS43_18875; pyruvate dehydrogenase E1 component: aceE (JQS43_16995).
(2) 2-(alpha-Hydroxyethyl)thiamine diphosphate + Enzyme N6-(lipoyl)lysine <=> [Dihydrolipoyllysine-residue acetyltransferase] S-acetyldihydrolipoyllysine + Thiamin diphosphate (R03270, EC 1.2.4.1). Catalysed by pyruvate dehydrogenase E1 component subunit beta: JQS43_18875; pyruvate dehydrogenase E1 component: aceE.
(3) [Dihydrolipoyllysine-residue acetyltransferase] S-acetyldihydrolipoyllysine <=> Acetyl-CoA + Enzyme N6-(dihydrolipoyl)lysine. Acetyl-CoA + Enzyme N6-(dihydrolipoyl)lysine <=> CoA + [Dihydrolipoyllysine-residue acetyltransferase] S-acetyldihydrolipoyllysine (R02569, EC 2.3.1.12). Catalysed by pyruvate dehydrogenase E2 component (dihydrolipoyllysine-residue acetyltransferase): sucB (JQS43_07815).
* Alternative to steps 1-3: Pyruvate => Acetyl-CoA. Pyruvate + CoA + NAD+ <=> Acetyl-CoA + CO2 + NADH + H+ (R00209, EC 1.2.1.104). Catalysed by pyruvate dehydrogenase E1 component subunit beta: JQS43_18875; pyruvate dehydrogenase E1 component: aceE; dihydrolipoyl dehydrogenase: lpdA (JQS43_07820); pyruvate dehydrogenase E2 component (dihydrolipoyllysine-residue acetyltransferase): sucB. Alternatively: 2 Reduced ferredoxin + Acetyl-CoA + CO2 + 2 H+ <=> 2 Oxidized ferredoxin + Pyruvate + CoA (R01196, EC 1.2.7.11). Catalysed by 2-oxoglutarate/2-oxoacid ferredoxin oxidoreductase subunit alpha: JQS43_02170; 2-oxoglutarate/2-oxoacid ferredoxin oxidoreductase subunit beta: JQS43_02165.
(4) Enzyme N6-(dihydrolipoyl)lysine <=> Enzyme N6-(lipoyl)lysine. Enzyme N6-(dihydrolipoyl)lysine + NAD+ <=> Enzyme N6-(lipoyl)lysine + NADH + H+ (R07618, EC 1.8.1.4). Catalysed by dihydrolipoyl dehydrogenase: lpdA.

## Reaction sequence 3
(1) Acetyl-CoA + Oxaloacetate <=> Citrate. Reaction R00351 (JQS43_15575, JQS43_15580, JQS43_23645, JQS43_09450), as in step 1 of reaction sequence 1.
(2) Citrate <=> Isocitrate. Reaction R01325 (JQS43_09530), as in step 2 of reaction sequence 1. Then: Reaction R01900 (JQS43_09530), as in step 2 of reaction sequence 1. Alternatively: Reaction R01324 (JQS43_09530), as in step 2 of reaction sequence 1.
(3) Isocitrate => 2-Oxoglutarate. Reaction R01899 (JQS43_04580), as in step 3 of reaction sequence 1. Then: Reaction R00268 (JQS43_04580), as in step 3 of reaction sequence 1. Alternatively: Reaction R00267 (JQS43_04580), as in step 3 of reaction sequence 1.
(4) 2-Oxoglutarate + Enzyme N6-(lipoyl)lysine => [Dihydrolipoyllysine-residue succinyltransferase] S-succinyldihydrolipoyllysine. 2-Oxoglutarate + Thiamin diphosphate <=> 3-Carboxy-1-hydroxypropyl-ThPP + CO2 (R00621, EC 1.2.4.2). Catalysed by multifunctional 2-oxoglutarate metabolism enzyme: JQS43_05040. Then: 3-Carboxy-1-hydroxypropyl-ThPP + Enzyme N6-(lipoyl)lysine <=> [Dihydrolipoyllysine-residue succinyltransferase] S-succinyldihydrolipoyllysine + Thiamin diphosphate (R03316, EC 1.2.4.2). Catalysed by multifunctional 2-oxoglutarate metabolism enzyme: JQS43_05040. Alternatively: 2-Oxoglutarate + Enzyme N6-(lipoyl)lysine <=> [Dihydrolipoyllysine-residue succinyltransferase] S-succinyldihydrolipoyllysine + CO2 (R01700, EC 1.2.4.2). Catalysed by multifunctional 2-oxoglutarate metabolism enzyme: JQS43_05040.
(5) [Dihydrolipoyllysine-residue succinyltransferase] S-succinyldihydrolipoyllysine <=> Succinyl-CoA + Enzyme N6-(dihydrolipoyl)lysine. Succinyl-CoA + Enzyme N6-(dihydrolipoyl)lysine <=> CoA + [Dihydrolipoyllysine-residue succinyltransferase] S-succinyldihydrolipoyllysine (R02570, EC 2.3.1.61). Catalysed by multifunctional 2-oxoglutarate metabolism enzyme: JQS43_05040.
(6) Enzyme N6-(dihydrolipoyl)lysine <=> Enzyme N6-(lipoyl)lysine. Reaction R07618 (lpdA), as in step 4 of reaction sequence 2.
* Alternative to steps 4-5: 2-Oxoglutarate <=> Succinyl-CoA. 2 Reduced ferredoxin + Succinyl-CoA + CO2 + 2 H+ <=> 2 Oxidized ferredoxin + 2-Oxoglutarate + CoA (R01197, EC 1.2.7.11, 1.2.7.3). Catalysed by 2-oxoglutarate/2-oxoacid ferredoxin oxidoreductase subunit alpha: JQS43_02170; 2-oxoglutarate/2-oxoacid ferredoxin oxidoreductase subunit beta: JQS43_02165.
(7) Succinyl-CoA <=> Succinate. ATP + Succinate + CoA <=> ADP + Orthophosphate + Succinyl-CoA (R00405, EC 6.2.1.5). Catalysed by succinyl-CoA synthetase alpha subunit: sucD (JQS43_04500); succinyl-CoA synthetase beta subunit: sucC (JQS43_04495).
(8) Succinate <=> Fumarate. Quinone + Succinate <=> Hydroquinone + Fumarate (R02164, EC 1.3.5.1). Catalysed by succinate dehydrogenase flavoprotein subunit: JQS43_20280; succinate dehydrogenase iron-sulfur subunit: JQS43_20285.
(9) Fumarate <=> (S)-Malate. (S)-Malate <=> Fumarate + H2O (R01082, EC 4.2.1.2). Catalysed by fumarate hydratase, class I: JQS43_00680; fumarate hydratase, class II: JQS43_00700.
(10) (S)-Malate <=> Oxaloacetate. (S)-Malate + NAD+ <=> Oxaloacetate + NADH + H+ (R00342, EC 1.1.1.37). Catalysed by malate dehydrogenase: JQS43_04540.

## Further reactions
* Oxaloacetate => Phosphoenolpyruvate. GTP + Oxaloacetate <=> GDP + Phosphoenolpyruvate + CO2 (R00431, EC 4.1.1.32). Catalysed by phosphoenolpyruvate carboxykinase (GTP): JQS43_02620.
* Oxaloacetate => Phosphoenolpyruvate. ITP + Oxaloacetate <=> IDP + Phosphoenolpyruvate + CO2 (R00726, EC 4.1.1.32). Catalysed by phosphoenolpyruvate carboxykinase (GTP): JQS43_02620.
* Pyruvate => Oxaloacetate. ATP + Pyruvate + HCO3- <=> ADP + Orthophosphate + Oxaloacetate (R00344, EC 6.4.1.1). Catalysed by pyruvate carboxylase subunit A: JQS43_00175.

## Compounds on the reference map, across all species
Pyruvate; Acetyl-CoA; 2-Oxoglutarate; Oxaloacetate; Succinate; Thiamin diphosphate; Phosphoenolpyruvate; Succinyl-CoA; Fumarate; (S)-Malate; Citrate; Isocitrate; cis-Aconitate; 2-(alpha-Hydroxyethyl)thiamine diphosphate; Oxalosuccinate; 3-Carboxy-1-hydroxypropyl-ThPP; Enzyme N6-(lipoyl)lysine; Enzyme N6-(dihydrolipoyl)lysine; [Dihydrolipoyllysine-residue succinyltransferase] S-succinyldihydrolipoyllysine; [Dihydrolipoyllysine-residue acetyltransferase] S-acetyldihydrolipoyllysine

Name of this pathway: Citrate cycle (TCA cycle) - Natronosporangium hydrolyticum
KEGG pathway nhy00020
Class: Metabolism > Carbohydrate metabolism

The citrate cycle (TCA cycle, Krebs cycle) is an important aerobic pathway for the final steps of the oxidation of carbohydrates and fatty acids. The cycle starts with acetyl-CoA, the activated form of acetate, derived from glycolysis and pyruvate oxidation for carbohydrates and from beta oxidation of fatty acids. The two-carbon acetyl group in acetyl-CoA is transferred to the four-carbon compound of oxaloacetate to form the six-carbon compound of citrate. In a series of reactions two carbons in citrate are oxidized to CO2 and the reaction pathway supplies NADH for use in the oxidative phosphorylation and other metabolic processes. The pathway also supplies important precursor metabolites including 2-oxoglutarate. At the end of the cycle the remaining four-carbon part is transformed back to oxaloacetate. According to the genome sequence data, many organisms seem to lack genes for the full cycle, but contain genes for specific segments.

## Modules complete in this genome
* Citrate cycle, first carbon oxidation, oxaloacetate => 2-oxoglutarate (M00010)
* Gluconeogenesis, oxaloacetate => fructose-6P (M00003)
* Pyruvate oxidation, pyruvate => acetyl-CoA (M00307)

## Related pathways
* Glycolysis / Gluconeogenesis; Ascorbate and aldarate metabolism; Fatty acid biosynthesis; Fatty acid degradation; Oxidative phosphorylation; Arginine biosynthesis; Alanine, aspartate and glutamate metabolism; Valine, leucine and isoleucine degradation; Tyrosine metabolism; D-Amino acid metabolism; Glyoxylate and dicarboxylate metabolism
